Exchange and demand reactions in Tessaracoccus lapidicaptus IPBSL 7
Subsystem of EMBL GEMs Tessaracoccus lapidicaptus IPBSL 7, a genome-scale metabolic model of Tessaracoccus lapidicaptus IPBSL 7. It holds 126 reactions.

Boundary reactions, extracellular space, both ways: (S)-Propane-1,2-diol; H2O; H+; 2-Phosphoglycolate; 3 Hydroxyphenylacetic acid; 3-Methylbutanoic acid; 3-Oxoadipate; L-Alanine; Chloride; 5-Methylthio-D-ribose; Dextrin; Starch; L-Arabinose; Acetaldehyde; N-Acetyl-D-glucosamine; Choline; Phosphate; Ammonium; L-Malate; D-Alanyl-D-alanine; L-Cysteine; D-Alanine; L-Glutamine; L-Threonine; Maltose; Maltotriose; D Arabinose; L-Aspartate; Potassium; L-Proline; Cellobiose; Calcium; Choline sulfate; Magnesium; Mn2+; Co2+; Zinc; Formate; CO2; Cytosine; Cu2+; O2; L-Glutamate; Cytidine; Decanoate (n-C10:0); 2-Dehydro-3-deoxy-D-gluconate; D-Lactate; Deoxyribose; Hexadecenoate (n-C16:1); Tetradecanoate (n-C14:0); Ethanolamine; Fe2+; Enterochelin; Fe-enterobactin; D-Fructose; L-Fucose; Fumarate; Sn-Glycero-3-phosphoethanolamine; D-Galactose; Reduced glutathione; D-Gluconate; D Gluconate; D-Glucuronate; Beta-1,3/1,4-glucan (Barley, n=6, Glc beta1->3,4 Glc); Beta-1,3/1,4-glucan (Barley, n=4, Glc beta1->3,4 Glc); Glycerol 3-phosphate; Glycine betaine; Glycolate; Glycerol; Oxidized glutathione; Hydrogen peroxide; Guanine; Hydrogen sulfide; Protoheme; 4-Hydroxyphenylacetate; Hypoxanthine; Hexanoate (n-C6:0); Alpha L Arabinan; Lactose; KDO(2)-lipid (A); L-Lactate; Laminaribiose; Laminarin (n=30 repeat units, beta -1,3 glc); Maltoheptaose; Mannotetraose; Two linked disacharide pentapeptide murein units (uncrosslinked, middle of chain); Two disacharide linked murein units, pentapeptide crosslinked tetrapeptide (A2pm->D-ala) (middle of chain); Two disacharide linked murein units, pentapeptide corsslinked tripeptide (A2pm->A2pm) (middle of chain); Three linked disacharide pentapeptide murein units (uncrosslinked, middle of chain); Three disacharide linked murein units (pentapeptide crosslinked tetrapeptide (A2pm->D-ala) tetrapeptide corsslinked tetrapeptide (A2pm->D-ala)) (middle of chain); Melibiose; L-Methionine; Undecaprenyl-diphospho-N-acetylmuramoyl-(N-acetylglucosamine)-L-ala-D-glu-meso-2,6-diaminopimeloyl-D-ala-D-ala; Undecaprenyl diphosphate; Nitrite; UMP; Nitrate; Undecaprenyl diphosphate galactose-rhamnose-mannose-abequose-acetyl; Octanoate (n-C8:0); Phthiocerol dimycocerosate A (Mtb); (R)-Pantothenate; Propionate (n-C3:0); Pyridoxine; Sulfate; Urate; Raffinose; Ribitol; Spermidine; D-Ribose; L-Rhamnose; Salmochelin-S4-Fe-III; Salmochelin-S4; D-Sorbitol; D-tartrate; Thiamin; Trehalose; Thiosulfate; Uracil; Vanillate; Xylan (12 backbone units, 3 glcur side chain); Xylan (4 backbone units, 1 glcur side chain); Xylan (8 backbone units, 2 glcur side chain); Xylotriose; D-Xylose; Xylobiose.
Boundary reactions, cytosol, leaves the system: Siroheme.